Purine nucleoside salvage in Mus spicilegus

Class: Purine metabolism. Proteins placed by automatic annotation (unreviewed entries).

Member: purine-nucleoside phosphorylase (EC 2.4.2.1). Genes: ENSMSIG00000019557.1 (A0A8C6MZ09)
  inosine + phosphate = alpha-D-ribose 1-phosphate + hypoxanthine [RHEA:27646]
  guanosine + phosphate = alpha-D-ribose 1-phosphate + guanine [RHEA:13233]
  2'-deoxyguanosine + phosphate = 2-deoxy-alpha-D-ribose 1-phosphate + guanine [RHEA:27738]
  2'-deoxyinosine + phosphate = 2-deoxy-alpha-D-ribose 1-phosphate + hypoxanthine [RHEA:27750]
